Acetyl-CoA biosynthesis in Lachnobacterium bovis DSM 14045

Class: Metabolic intermediate biosynthesis. Proteins placed by automatic annotation (unreviewed entries).

Sub-pathway: acetyl-CoA from acetate
Step 1 of 2: acetate kinase (EC 2.7.2.1). Genes: ackA (SAMN02910414_00634, A0A1H3GRJ5)
  acetate + ATP = acetyl phosphate + ADP [RHEA:11352]
